Organism: Oryzias melastigma. Proteins placed by automatic annotation (unreviewed entries).

Sub-pathway: (R)-lactate from methylglyoxal
Step 1 of 2: lactoylglutathione lyase (EC 4.4.1.5). Genes: ENSOMEG00000019001.1 (A0A3B3CIA6)
  (R)-S-lactoylglutathione = methylglyoxal + glutathione [RHEA:19069]

Pathway: methylglyoxal degradation (secondary metabolite metabolism) in Oryzias melastigma.
